Carbohydrate-active enzymes of one genome, by CAZy family (locus or protein name [GenBank protein]).
Glycoside Hydrolases (GH) in 28 proteins; GlycosylTransferases (GT) in 65 proteins; Polysaccharide Lyases (PL) in 2 proteins; Carbohydrate Esterases (CE) in 8 proteins; Carbohydrate-Binding Modules (CBM) in 9 proteins

GH5
  GA004_03430 [QXD32784.1]
  GA004_15760 [QXD31752.1]
GH20
  GA004_02955 [QXD32698.1]
GH23
  GA004_05690 [QXD33199.1]
GH32
  GA004_07210 [QXD33482.1]
GH33
  GA004_05490 [QXD33164.1]
  GA004_10660 [QXD33910.1]
  GA004_05025 [QXD33075.1]
  GA004_04955 [QXD33062.1]
GH43
  GA004_07350 [QXD33507.1]
GH63
  GA004_05180 [QXD33104.1]
GH77
  GA004_15430 (MalQ) [QXD31691.1]
GH88
  GA004_04265 [QXD32936.1]
GH109
  GA004_17680 [QXD32099.1]
GH117
  GA004_07190 [QXD33478.1]
GH128+CBM108
  GA004_03930 [QXD32876.1]
GH154
  GA004_13515 [QXD31336.1]
GH158
  GA004_15770 [QXD31754.1]
  GA004_13920 [QXD31410.1]
GH171
  GA004_00915 [QXD32321.1]
GH177
  GA004_08720 [QXD33751.1]
  GA004_09985 [QXD30698.1]
GHnc
  GA004_05020 [QXD33074.1]
  GA004_04885 [QXD33050.1]
  GA004_08225 (fragment) [QXD33663.1]
  GA004_05000 [QXD33070.1]
GT1
  GA004_08055 [QXD33632.1]
  GA004_01640 [QXD32453.1]
GT2
  GA004_01700 [QXD32465.1]
  GA004_04120 [QXD32908.1]
  GA004_01645 [QXD32454.1]
  GA004_15800 [QXD31760.1]
  GA004_14930 [QXD31600.1]
  GA004_16480 (fragment) [QXD31885.1]
  GA004_02065 [QXD32532.1]
  GA004_06800 [QXD33408.1]
  GA004_09750 [QXD30655.1]
  GA004_01020 (fragment) [QXD32341.1]
  GA004_16485 [QXD31886.1]
  GA004_05735 [QXD33208.1]
  GA004_01015 (fragment) [QXD32340.1]
  GA004_01665 [QXD32458.1]
  GA004_08420 (fragment) [QXD33694.1]
  GA004_13495 [QXD31333.1]
  GA004_15805 [QXD31761.1]
  GA004_13500 [QXD31334.1]
  GA004_16465 [QXD31882.1]
GT2+GT2
  GA004_15790 [QXD31758.1]
GT2+GT4
  GA004_02040 [QXD32528.1]
  GA004_16470 [QXD31883.1]
  GA004_02060 [QXD32531.1]
  GA004_03075 [QXD32722.1]
GT4
  GA004_17600 [QXD32086.1]
  GA004_01380 [QXD32406.1]
  GA004_02170 [QXD32553.1]
  GA004_14225 (fragment) [QXD31469.1]
  GA004_01680 (fragment) [QXD32461.1]
  GA004_08060 [QXD33633.1]
  GA004_14390 [QXD31501.1]
  GA004_01690 (fragment) [QXD32463.1]
  GA004_06785 [QXD33405.1]
  GA004_15780 [QXD31756.1]
  GA004_17835 [QXD32128.1]
  GA004_13965 [QXD31418.1]
  GA004_05470 [QXD33160.1]
  GA004_06790 [QXD33406.1]
  GA004_00265 [QXD32197.1]
  GA004_03245 (BshA) [QXD32752.1]
  GA004_14220 (fragment) [QXD31468.1]
GT5
  GA004_15320 (GlgA) [QXD31671.1]
GT6
  GA004_05740 [QXD33209.1]
GT11
  GA004_05745 [QXD33210.1]
GT19
  GA004_09560 (LpxB) [QXD30622.1]
GT22
  GA004_01695 [QXD32464.1]
GT25+GT31
  GA004_12750 (fragment) [QXD31198.1]
GT28
  GA004_06645 [QXD33380.1]
GT30
  GA004_05575 [QXD33177.1]
GT32
  GA004_12040 [QXD31068.1]
GT35
  GA004_08865 [QXD33779.1]
GT55
  GA004_05175 (MpgS) [QXD33103.1]
GT114
  GA004_11955 [QXD31053.1]
GT119
  GA004_06640 [QXD33379.1]
  GA004_00875 [QXD32313.1]
GTnc
  GA004_06780 (fragment) [QXD33855.1]
  GA004_05405 [QXD33147.1]
  GA004_04705 [QXD33017.1]
PL1
  GA004_04915 [QXD33838.1]
PL25
  GA004_10280 [QXD30749.1]
CE9
  GA004_13080 (fragment) [QXD31260.1]
CE11
  GA004_11760 [QXD31016.1]
CE15
  GA004_09790 (fragment) [QXD30663.1]
  GA004_09785 (fragment) [QXD30662.1]
CE19
  GA004_07555 [QXD33543.1]
CE20
  GA004_07440 (fragment) [QXD33522.1]
  GA004_05165 [QXD33101.1]
CEnc
  GA004_03880 [QXD32867.1]
CBM48+GH13
  GA004_04130 [QXD32910.1]
CBM50
  GA004_00410 [QXD32226.1]
  GA004_01235 [QXD32382.1]
  GA004_16870 [QXD31953.1]
CBM50+CBM50
  GA004_00585 [QXD32259.1]
CBM50+CBM50+CBM50
  GA004_06635 [QXD33378.1]
CBMnc
  GA004_11575 [QXD30982.1]
CBMnc+GH13
  GA004_14730 (GlgB) [QXD31563.1]

The entry described above is Candidatus Pelagisphaera phototrophica isolate ISCC 53.